TCA / organic transformation > TCA > succinyl-CoA ligase
Chlamydomonas reinhardtii, MapMan bin assignment (MapMan 3, JGI v5.5)

Identifier: 8.1.6
Parent bin: TCA / organic transformation > TCA

Genes assigned to this bin (2):
- CHLRE_17g703700v5 (uncharacterized protein)
- CHLRE_03g193850v5 (uncharacterized protein)
